L-homocysteine biosynthesis in Sphingobium wenxiniae LL03

Class: Amino-acid biosynthesis. Proteins placed by automatic annotation (unreviewed entries).

Sub-pathway: L-homocysteine from S-adenosyl-L-homocysteine
Step 1 of 1: adenosylhomocysteinase (EC 3.13.2.1). Genes: ahcY (L485_20255, T0HKF4)
  S-adenosyl-L-homocysteine + H2O = L-homocysteine + adenosine [RHEA:21708]
